One subsystem of 1848904.3 (emmamglass/ProbioticsAndWomensHealth), a genome-scale metabolic model of Capnocytophaga stomatis: 10 reactions and 7 genes.
The model file names no subsystems; reactions are grouped by the subsystem or pathway that their identifiers have in BiGG, VMH, KEGG or MetaCyc, so a group may be only a fragment of its pathway.
Identifiers like csto:CGC58_07365 are KEGG genes, often of other species, which seem to stand in for this genome's matching genes.

reaction | equation | compartment | EC | gene rule | PMID
Hydroxymethylglutaryl-Coa Reductase | Mevalonic acid + 2 NAD + CoA <-> HMG-CoA + 2 NADH + 2 H+ | cytosol | 1.1.1.88 | csto:CGC58_07365 | -
Atp:(R)-5-Diphosphomevalonate Carboxy-Lyase (Adding Atp; Isopentenyl-Diphosphate-Forming) | 5-diphosphomevalonate + ATP -> Isopentenyldiphosphate + ADP + Phosphate + CO2 | cytosol | 4.1.1.33 | csto:CGC58_04730 | -
Di-Trans,Poly-Cis-Decaprenyl-Diphosphate:Isopentenyl-Diphosphate | 7 Isopentenyldiphosphate + trans,trans,cis-Geranylgeranyl diphosphate -> Bactoprenyl diphosphate + 7 PPi + 7 H+ | cytosol | 2.5.1.31 | csto:CGC58_01865 | -
(2E,6E)-farnesyl diphosphate synthase | Geranyldiphosphate + Isopentenyldiphosphate -> Farnesyldiphosphate + PPi + H+ | cytosol | 2.5.1.10 | csto:CGC58_00030 | -
Trans,Trans-Farnesyl-Diphosphate:Isopentenyl-Diphosphate Farnesyltranstransferase | Isopentenyldiphosphate + Farnesyldiphosphate -> Geranylgeranyl diphosphate + PPi + H+ | cytosol | 2.5.1.29 | csto:CGC58_00030 | -
(2E,6E)-Farnesyl-Diphosphate:Isopentenyl-Diphosphate Farnesyltranstransferase (Adding 5 Isopentenyl Units) | 5 Isopentenyldiphosphate + Farnesyldiphosphate -> 5 PPi + 5 H+ + Farnesylfarnesylgeraniol | cytosol | 2.5.1.90 | csto:CGC58_05035 | -
(2E,6E)-farnesyl diphosphate synthetase | DMAPP + Isopentenyldiphosphate -> PPi + H+ + Geranyldiphosphate | cytosol | 2.5.1.1 | csto:CGC58_00030 | -
Isopentenylpyrophosphate Isomerase | Isopentenyldiphosphate <-> DMAPP | cytosol | 5.3.3.2 | csto:CGC58_11960 | -
(E)-4-hydroxy-3-methylbut-2-en-1-yl diphosphate reductase | 1-Hydroxy-2-methyl-2-butenyl 4-diphosphate + NADH + H+ -> H2O + NAD + DMAPP | cytosol | 1.17.1.2 | piv:NCTC13079_00754 | -
(E)-4-hydroxy-3-methylbut-2-en-1-yl diphosphate reductase | NADPH + H+ + 1-Hydroxy-2-methyl-2-butenyl 4-diphosphate -> H2O + NADP + Isopentenyldiphosphate | cytosol | 1.17.1.2 | piv:NCTC13079_00754 | -

Subsystem: Terpenoid backbone biosynthesis